Organism: Paraburkholderia phymatum STM815. Proteins placed by automatic annotation (unreviewed entries).

Sub-pathway: N-formimidoyl-L-glutamate from L-histidine
Step 1 of 3: histidine ammonia-lyase (EC 4.3.1.3). Genes: hutH (Bphy_1814, B2JCJ5)
  L-histidine = trans-urocanate + NH4(+) [RHEA:21232]
Step 2 of 3: urocanate hydratase (EC 4.2.1.49). Genes: hutU (Bphy_1812, B2JCJ3)
  4-imidazolone-5-propanoate = trans-urocanate + H2O [RHEA:13101]

Pathway: L-histidine degradation into L-glutamate (amino-acid degradation) in Paraburkholderia phymatum STM815.
